Pathway: Secondary bile acid biosynthesis - Rhodovulum sulfidophilum
KEGG pathway rsu00121
Organism: Rhodovulum sulfidophilum (Prokaryotes > Bacteria > Alphaproteobacteria > Rhodovulum)
Projected from a reference pathway through KEGG orthologs, so not all of it need apply to this organism.
Class: Metabolism > Lipid metabolism

[Genes]
  NHU_00279: short-chain dehydrogenase/reductase SDR [K00076; EC 1.1.1.159]
  NHU_03725: long-chain-fatty-acid-CoA ligase [K15868; EC 6.2.1.7]
